Organism: Rhizobium vallis. Proteins placed by automatic annotation (unreviewed entries).

Sub-pathway: glutathione from L-cysteine and L-glutamate
Step 2 of 2: glutathione synthase (EC 6.3.2.3). Genes: gshB (EFQ99_04240, A0A432PSA4)
  gamma-L-glutamyl-L-cysteine + glycine + ATP = glutathione + ADP + phosphate + H(+) [RHEA:13557]

Pathway: glutathione biosynthesis (sulfur metabolism) in Rhizobium vallis.
